Galactose metabolism in Lentilactobacillus senioris DSM 24302 = JCM 17472

Class: Carbohydrate metabolism. Proteins placed by automatic annotation (unreviewed entries).

Member: UDP-glucose 4-epimerase (EC 5.1.3.2). Genes: FC56_GL000133 (A0A0R2CNZ0)
  UDP-alpha-D-glucose = UDP-alpha-D-galactose [RHEA:22168]
